Organism: Hondaea fermentalgiana. Proteins placed by automatic annotation (unreviewed entries).

Other members. Genes: FCC1311_031892 (A0A2R5G7D0), FCC1311_054122 (A0A2R5GE24), FCC1311_061682 (A0A2R5GJN2), FCC1311_074262 (A0A2R5GKP3), FCC1311_051352 (A0A2R5GM18), FCC1311_077522 (A0A2R5GP27), FCC1311_065332 (A0A2R5GR03), FCC1311_106942 (A0A2R5GUE6), FCC1311_105511 (A0A2R5GUS7)

Pathway: glycosylphosphatidylinositol-anchor biosynthesis (glycolipid biosynthesis) in Hondaea fermentalgiana.
